# Glutathione metabolism - Pseudomonas khavaziana
KEGG pathway pkv00480
Organism: Pseudomonas khavaziana (Prokaryotes > Bacteria > other Gammaproteobacteria > Pseudomonas)
Genes are placed on KEGG's reference pathway by orthology. The organism may not use every step.
Only part of this genome's gene assignments is listed here.
Class: Metabolism > Metabolism of other amino acids

[Glutathione biosynthesis, glutamate => glutathione (module M00118, complete in this genome)]
1. L-Glutamate => gamma-L-Glutamyl-L-cysteine. ATP + L-Glutamate + L-Cysteine <=> ADP + Orthophosphate + gamma-L-Glutamyl-L-cysteine (R00894, EC 6.3.2.2). Catalysed by glutamate---cysteine ligase: gshA (QYQ93_02215).
2. gamma-L-Glutamyl-L-cysteine => Glutathione. ATP + gamma-L-Glutamyl-L-cysteine + Glycine <=> ADP + Orthophosphate + Glutathione (R00497, EC 6.3.2.3). Catalysed by glutathione synthase: gshB (QYQ93_27425).

[Further reactions]
- 5-Oxoproline => L-Glutamate. ATP + 5-Oxoproline + 2 H2O <=> ADP + Orthophosphate + L-Glutamate (R00251, EC 3.5.2.9). Catalysed by 5-oxoprolinase (ATP-hydrolysing) subunit B: pxpB (QYQ93_08630).
- NADPH + Glutathione disulfide => NADP+ + Glutathione. 2 Glutathione + NADP+ <=> Glutathione disulfide + NADPH + H+ (R00115, EC 1.8.1.7). Catalysed by glutathione reductase (NADPH): gorA (QYQ93_15060).
- Glutathione => Cys-Gly + L-Glutamate. Glutathione + H2O <=> Cys-Gly + L-Glutamate (R00494, EC 3.4.19.13). Catalysed by gamma-glutamyltranspeptidase / glutathione hydrolase: ggt (QYQ93_04450), ggt (QYQ93_13750).
- Cys-Gly => Glycine + L-Cysteine. Cys-Gly + H2O <=> L-Cysteine + Glycine (R00899, EC 3.4.11.2). Catalysed by aminopeptidase N: pepN (QYQ93_13100).
- Glutathione + L-Amino acid => (5-L-Glutamyl)-L-amino acid + Cys-Gly. Glutathione + L-Amino acid <=> Cys-Gly + (5-L-Glutamyl)-L-amino acid (R01262, EC 2.3.2.2). Catalysed by gamma-glutamyltranspeptidase / glutathione hydrolase: ggt.
- R-S-Glutathione => R-S-Cysteinylglycine + L-Glutamate. R-S-Glutathione + H2O <=> R-S-Cysteinylglycine + L-Glutamate (R03916, EC 2.3.2.2). Catalysed by gamma-glutamyltranspeptidase / glutathione hydrolase: ggt.
- R-S-Cysteinylglycine => S-Substituted L-cysteine + Glycine. R-S-Cysteinylglycine + H2O <=> S-Substituted L-cysteine + Glycine (R04951, EC 3.4.11.2). Catalysed by aminopeptidase N: pepN.
- NADP+ => NADPH. 6-Phospho-D-gluconate + NADP+ <=> D-Ribulose 5-phosphate + CO2 + NADPH + H+ (R01528, EC 1.1.1.44). Catalysed by 6-phosphogluconate dehydrogenase: gnd (QYQ93_13140).
- NADP+ => NADPH. 6-Phospho-D-gluconate + NADP+ <=> 6-Phospho-2-dehydro-D-gluconate + NADPH + H+ (R02034, EC 1.1.1.43). Catalysed by phosphogluconate 2-dehydrogenase: QYQ93_13260.
- NADP+ => NADPH. beta-D-Glucose 6-phosphate + NADP+ <=> D-Glucono-1,5-lactone 6-phosphate + NADPH + H+ (R02736, EC 1.1.1.363, 1.1.1.49). Catalysed by glucose-6-phosphate 1-dehydrogenase: zwf (QYQ93_13145), zwf (QYQ93_22835).

[Modules complete in this genome]
- Glutathione biosynthesis, glutamate => glutathione (M00118)
